Pathway: Viral life cycle - HIV-1 - Streptomyces spinosirectus
KEGG pathway sspn03250
Organism: Streptomyces spinosirectus (Prokaryotes > Bacteria > Actinomycetota > Streptomyces)
Genes are placed on KEGG's reference pathway by orthology. The organism may not use every step.
Class: Genetic Information Processing > Information processing in viruses

Genes
* LXH13_20480: peptidylprolyl isomerase [K03767; EC 5.2.1.8]
